A KEGG organism pathway
Organism: Arthrobacter koreensis (Prokaryotes > Bacteria > Actinomycetota > Arthrobacter)
Genes are placed on KEGG's reference pathway by orthology. The organism may not use every step.
Only part of this genome's gene assignments is listed here.

Reactions:
  Daidzin => Daidzein. Daidzin + H2O <=> Daidzein + beta-D-Glucose (R13051, EC 3.2.1.21). Catalysed by beta-glucosidase: N9A08_07885.
  Genistin => Genistein. Genistin + H2O <=> Genistein + beta-D-Glucose (R13052, EC 3.2.1.21). Catalysed by beta-glucosidase: N9A08_07885.
  Isoquercitrin => Quercetin. Isoquercitrin + H2O <=> Quercetin + beta-D-Glucose (R13065, EC 3.2.1.21). Catalysed by beta-glucosidase: N9A08_07885.
  Naringenin 7-O-beta-D-glucoside => Naringenin. Naringenin 7-O-beta-D-glucoside + H2O <=> Naringenin + beta-D-Glucose (R13081, EC 3.2.1.21). Catalysed by beta-glucosidase: N9A08_07885.

The pathway described above: Degradation of flavonoids - Arthrobacter koreensis
KEGG pathway ako00946
Class: Metabolism > Biosynthesis of other secondary metabolites

Flavonoids are polyphenolic compounds with the C6-C3-C6 skeleton structure. Natural flavonoids, including their O-glycoside and C-glycoside forms, are synthesized as plant secondary metabolites and thus ubiquitously found in foods of plant origin. Because of the potential health benefits of dietary flavonoids, there has been much interest in characterizing the involvement of gut microbiome and identifying key metabolites and their interactions. For example, equol metabolized from soy products is known to have estrogenic activity.
